A KEGG organism pathway
Organism: Acetobacter pomorum (Prokaryotes > Bacteria > Alphaproteobacteria > Acetobacter)
The steps and any description are KEGG's general ones. This genome's genes are matched to them by orthology.
Only part of this genome's gene assignments is listed here.

## Reactions
* Oxaloacetate + Propanoyl-CoA <=> 2-Methylcitrate. 2-Methylcitrate + CoA <=> Propanoyl-CoA + Oxaloacetate + H2O (R00931, EC 2.3.3.5). Catalysed by 2-methylcitrate synthase: CPF11_05475.
* 2-Methylcitrate => (Z)-But-2-ene-1,2,3-tricarboxylate. 2-Methylcitrate <=> (Z)-But-2-ene-1,2,3-tricarboxylate + H2O (R04424, EC 4.2.1.79). Catalysed by 2-methylcitrate dehydratase: CPF11_05480.
* (Z)-But-2-ene-1,2,3-tricarboxylate <=> (2S,3R)-3-Hydroxybutane-1,2,3-tricarboxylate. (2S,3R)-3-Hydroxybutane-1,2,3-tricarboxylate <=> (Z)-But-2-ene-1,2,3-tricarboxylate + H2O (R04425, EC 4.2.1.99). Catalysed by aconitate hydratase A / 2-methylisocitrate dehydratase: acnA (CPF11_08190).
* (2S,3R)-3-Hydroxybutane-1,2,3-tricarboxylate <=> Succinate. (2S,3R)-3-Hydroxybutane-1,2,3-tricarboxylate <=> Pyruvate + Succinate (R00409, EC 4.1.3.30). Catalysed by methylisocitrate lyase: prpB (CPF11_05470).
* Propanoyl-CoA <=> Propionyladenylate. Propionyladenylate + CoA <=> AMP + Propanoyl-CoA (R00926, EC 6.2.1.1). Catalysed by acetyl-CoA synthetase: acs (CPF11_03925), acs (CPF11_05465).
* Propionyladenylate <=> Propanoate. ATP + Propanoate <=> Diphosphate + Propionyladenylate (R01354, EC 6.2.1.1). Catalysed by acetyl-CoA synthetase: acs.
* Propanoyl phosphate <=> Propanoyl-CoA. Propanoyl-CoA + Orthophosphate <=> Propanoyl phosphate + CoA (R00921, EC 2.3.1.8). Catalysed by phosphate acetyltransferase: CPF11_12805.
* Enzyme N6-(dihydrolipoyl)lysine => Enzyme N6-(lipoyl)lysine. Enzyme N6-(dihydrolipoyl)lysine + NAD+ <=> Enzyme N6-(lipoyl)lysine + NADH + H+ (R07618, EC 1.8.1.4). Catalysed by dihydrolipoyl dehydrogenase: lpdA (CPF11_01360), CPF11_03645.
* Propanoate <=> Propanoyl phosphate. ATP + Propanoate <=> ADP + Propanoyl phosphate (R01353, EC 2.7.2.1). Catalysed by acetate kinase: CPF11_12810.
* Propenoyl-CoA => Propanoyl-CoA. Propanoyl-CoA + NADP+ <=> Propenoyl-CoA + NADPH + H+ (R00919, EC 1.3.1.-). Catalysed by acrylyl-CoA reductase (NADPH): CPF11_05700.
* beta-Alanine <=> 3-Oxopropanoate. beta-Alanine + 2-Oxoglutarate <=> 3-Oxopropanoate + L-Glutamate (R00908, EC 2.6.1.19). Catalysed by 4-aminobutyrate aminotransferase / (S)-3-amino-2-methylpropionate transaminase / 5-aminovalerate transaminase: gabT (CPF11_08085).
* Acetyl-CoA => Malonyl-CoA. ATP + Acetyl-CoA + HCO3- <=> ADP + Orthophosphate + Malonyl-CoA (R00742, EC 6.4.1.2). Catalysed by acetyl-CoA carboxylase, biotin carboxylase subunit: accC (CPF11_08145); acetyl-CoA carboxylase carboxyl transferase subunit alpha: CPF11_03535; acetyl-CoA carboxylase carboxyl transferase subunit beta: CPF11_07755; acetyl-CoA carboxylase biotin carboxyl carrier protein: accB (CPF11_08150).
* Methylglyoxal => Hydroxyacetone. Methylglyoxal + NADPH + H+ <=> Hydroxyacetone + NADP+ (R02528, EC 1.1.1.-). Catalysed by NADP-dependent alcohol dehydrogenase: CPF11_14010.

The pathway described above: Propanoate metabolism - Acetobacter pomorum
KEGG pathway apom00640
Class: Metabolism > Carbohydrate metabolism

## Modules complete in this genome
* Methylcitrate cycle (M00982)
